Chorismate biosynthesis in Aplosporella prunicola CBS 121167

Class: Metabolic intermediate biosynthesis. Proteins placed by automatic annotation (unreviewed entries).

Sub-pathway: chorismate from D-erythrose 4-phosphate and phosphoenolpyruvate
Step 1 of 7: 3-deoxy-7-phosphoheptulonate synthase (EC 2.5.1.54). Genes: K452DRAFT_288414 (A0A6A6BBP7)
  D-erythrose 4-phosphate + phosphoenolpyruvate + H2O = 7-phospho-2-dehydro-3-deoxy-D-arabino-heptonate + phosphate [RHEA:14717]
Step 6 of 7: 3-phosphoshikimate 1-carboxyvinyltransferase (EC 2.5.1.19); 3-dehydroquinate synthase (EC 4.2.3.4); 3-dehydroquinate dehydratase (EC 4.2.1.10); shikimate dehydrogenase (NADP(+)) (EC 1.1.1.25); shikimate kinase (EC 2.7.1.71). Genes: K452DRAFT_300311 (A0A6A6B5V1)
  3-phosphoshikimate + phosphoenolpyruvate = 5-O-(1-carboxyvinyl)-3-phosphoshikimate + phosphate [RHEA:21256]
  7-phospho-2-dehydro-3-deoxy-D-arabino-heptonate = 3-dehydroquinate + phosphate [RHEA:21968]
  3-dehydroquinate = 3-dehydroshikimate + H2O [RHEA:21096]
  shikimate + NADP(+) = 3-dehydroshikimate + NADPH + H(+) [RHEA:17737]
  shikimate + ATP = 3-phosphoshikimate + ADP + H(+) [RHEA:13121]
Step 7 of 7: chorismate synthase (EC 4.2.3.5). Genes: K452DRAFT_249308 (A0A6A6BEE1)
  5-O-(1-carboxyvinyl)-3-phosphoshikimate = chorismate + phosphate [RHEA:21020]
